One subsystem of EMBL GEMs Flavobacterium gelidilacus DSM 15343, a genome-scale metabolic model of Flavobacterium gelidilacus DSM 15343: 14 reactions and 15 genes.
The model file names no subsystems; reactions are grouped by the subsystem or pathway that their identifiers have in BiGG, VMH, KEGG or MetaCyc, so a group may be only a fragment of its pathway.

- Cys-Gly + H2O -> L-Cysteine + Glycine in the cytosol. Alanyl aminopeptidase (cys-gly) (EC 3.4.13.18), encoded by WP_026716065.1 or WP_026716472.1 or WP_026718274.1 or WP_035665408.1 or WP_051191448.1.
- O-Acetyl-L-serine + Reduced thioredoxin + Thiosulfate <-> Acetate + L-Cysteine + H+ + Sulfite + Oxidized thioredoxin in the cytosol. Cysteine synthase  Thiosulfate (EC 2.5.1.47, 2.5.1.49, 4.2.99.8), encoded by WP_026717329.1.
- L-Cysteine + H2O -> Hydrogen sulfide + Ammonium + Pyruvate in the cytosol. Cysteine Desulfhydrase (EC 4.4.1.8), encoded by WP_026716030.1 or WP_026716757.1 or WP_026718414.1.
- O-Acetyl-L-serine + Hydrogen sulfide -> Acetate + L-Cysteine + H+ in the cytosol. Cysteine synthase (EC 2.5.1.65), encoded by WP_026717329.1.
- L-Cysteine -> L-Alanine + Sulfur in the cytosol. Cysteine desulfurase, encoded by WP_035665408.1.
- 2-Oxoglutarate + L-Cysteine <-> L-Glutamate + Mercaptopyruvate in the cytosol. Cysteine transaminase (EC 2.6.1.3), encoded by WP_026717319.1.
- O-Acetyl-L-serine + Hydrogen sulfide -> Acetate + L-Cysteine in the cytosol. Cysteine synthase (EC 2.5.1.47, 2.5.1.65), encoded by WP_026717329.1.
- 5 H+ + 3 Nicotinamide adenine dinucleotide phosphate - reduced + Sulfite -> 3 H2O + Hydrogen sulfide + 3 Nicotinamide adenine dinucleotide phosphate in the cytosol. Sulfite reductase  NADPH2 (EC 1.8.1.2), no gene assigned.
- ATP + GTP + H2O + Sulfate -> Adenosine 5'-phosphosulfate + GDP + Phosphate + Diphosphate in the cytosol. Sulfate adenyltransferase (EC 2.7.7.4), encoded by WP_026718435.1.
- Adenosine 5'-phosphosulfate + ATP -> ADP + H+ + 3'-Phosphoadenylyl sulfate in the cytosol. Adenylyl-sulfate kinase (EC 2.7.1.25), encoded by WP_026717895.1.
- 3'-Phosphoadenylyl sulfate + Reduced thioredoxin -> 2 H+ + Adenosine 3',5'-bisphosphate + Sulfite + Oxidized thioredoxin in the cytosol. Phosphoadenylyl-sulfate reductase (thioredoxin) (EC 1.8.4.8), encoded by WP_026717477.1.
- H2O + Adenosine 3',5'-bisphosphate -> AMP + Phosphate in the cytosol. 3',5'-bisphosphate nucleotidase (EC 3.1.3.7), encoded by WP_026717401.1.
- Acetyl-CoA + L-Serine <-> O-Acetyl-L-serine + Coenzyme A in the cytosol. Serine O-acetyltransferase (EC 2.3.1.30), encoded by WP_026717330.1.
- O-Acetyl-L-serine + Thiosulfate -> Acetate + S-Sulfo-L-cysteine in the cytosol. O-acetyl-L-serine sulfhydrylase (EC 2.5.1.47), encoded by WP_026717329.1.

Subsystem: Cysteine Metabolism